Organism: Lactuca sativa
Source: MapMan bin assignment (PLAZA 5.0)

Core modules (13):
Lsat_1_v5_gn_4_35861 Lsat_1_v5_gn_9_48340 Lsat_1_v5_gn_8_137440 Lsat_1_v5_gn_7_89080 Lsat_1_v5_gn_4_82541 Lsat_1_v5_gn_2_3700 Lsat_1_v5_gn_6_97621 Lsat_1_v5_gn_6_117760 Lsat_1_v5_gn_2_94800 Lsat_1_v5_gn_4_185081 Lsat_1_v5_gn_7_4220 Lsat_1_v5_gn_7_66780 Lsat_1_v5_gn_1_29121

BAF-type modules (12):
Lsat_1_v5_gn_0_24140 Lsat_1_v5_gn_1_56600 Lsat_1_v5_gn_1_56720 Lsat_1_v5_gn_2_107500 Lsat_1_v5_gn_2_3480 Lsat_1_v5_gn_5_3721 Lsat_1_v5_gn_7_13421 Lsat_1_v5_gn_8_24961 Lsat_1_v5_gn_8_25780 Lsat_1_v5_gn_8_3080 Lsat_1_v5_gn_9_45480 Lsat_1_v5_gn_9_91980

Plant-specific components (10):
Lsat_1_v5_gn_5_99180, Lsat_1_v5_gn_5_32800, Lsat_1_v5_gn_5_179300, Lsat_1_v5_gn_6_22840, Lsat_1_v5_gn_6_90740, Lsat_1_v5_gn_5_23200, Lsat_1_v5_gn_4_172361, Lsat_1_v5_gn_3_124080, Lsat_1_v5_gn_9_12200, Lsat_1_v5_gn_4_31700

MapMan bin: Chromatin organisation > nucleosome remodeling > SWI/SNF chromatin remodeling complexes
Identifier: 12.4.1
Parent bin: Chromatin organisation > nucleosome remodeling
Child terms with annotated genes: Chromatin organisation > nucleosome remodeling > SWI/SNF chromatin remodeling complexes > core modules (13); Chromatin organisation > nucleosome remodeling > SWI/SNF chromatin remodeling complexes > BAF-type modules (12); Chromatin organisation > nucleosome remodeling > SWI/SNF chromatin remodeling complexes > plant-specific components (10)
